Organism: Glycine max
Source: PlantRegMap (part 1 of 8)
Method: promoter scan with the factor's binding motif, no further support

Genes with the motif in their promoter (15064):
Glyma.01G000800 Glyma.01G000900 Glyma.01G001100 Glyma.01G001300 Glyma.01G001500 Glyma.01G001600 Glyma.01G001700 Glyma.01G001800 Glyma.01G001900 Glyma.01G002700 Glyma.01G003200 Glyma.01G003500 Glyma.01G003900 Glyma.01G004000 Glyma.01G004300 Glyma.01G004600 Glyma.01G005800 Glyma.01G005900 Glyma.01G006200 Glyma.01G006400 Glyma.01G006900 Glyma.01G007800 Glyma.01G008000 Glyma.01G009000 Glyma.01G009100
Glyma.01G010200 Glyma.01G011000 Glyma.01G011100 Glyma.01G011400 Glyma.01G011600 Glyma.01G011800 Glyma.01G012700 Glyma.01G012800 Glyma.01G013300 Glyma.01G013400 Glyma.01G013900 Glyma.01G014200 Glyma.01G014500 Glyma.01G015000 Glyma.01G015200 Glyma.01G015500 Glyma.01G015700 Glyma.01G016400 Glyma.01G016700 Glyma.01G016800 Glyma.01G017100 Glyma.01G017200 Glyma.01G017400 Glyma.01G017500 Glyma.01G018000
Glyma.01G018400 Glyma.01G019100 Glyma.01G019700 Glyma.01G019800 Glyma.01G020300 Glyma.01G020500 Glyma.01G021400 Glyma.01G022300 Glyma.01G022900 Glyma.01G023100 Glyma.01G023700 Glyma.01G024100 Glyma.01G024700 Glyma.01G025100 Glyma.01G026500 Glyma.01G027000 Glyma.01G027300 Glyma.01G027500 Glyma.01G027600 Glyma.01G027900 Glyma.01G028900 Glyma.01G029300 Glyma.01G029400 Glyma.01G029700 Glyma.01G030000
Glyma.01G030200 Glyma.01G030700 Glyma.01G030900 Glyma.01G031200 Glyma.01G031600 Glyma.01G031700 Glyma.01G031800 Glyma.01G031900 Glyma.01G032000 Glyma.01G032900 Glyma.01G033500 Glyma.01G033700 Glyma.01G034600 Glyma.01G034700 Glyma.01G034800 Glyma.01G034900 Glyma.01G035500 Glyma.01G035700 Glyma.01G036000 Glyma.01G037400 Glyma.01G037500 Glyma.01G037900 Glyma.01G038000 Glyma.01G038300 Glyma.01G038500
Glyma.01G038600 Glyma.01G039000 Glyma.01G039200 Glyma.01G041600 Glyma.01G041900 Glyma.01G042200 Glyma.01G042700 Glyma.01G043100 Glyma.01G043500 Glyma.01G044000 Glyma.01G044100 Glyma.01G044500 Glyma.01G044800 Glyma.01G044900 Glyma.01G045000 Glyma.01G045200 Glyma.01G045300 Glyma.01G045700 Glyma.01G045800 Glyma.01G046300 Glyma.01G047100 Glyma.01G047200 Glyma.01G047700 Glyma.01G047900 Glyma.01G048100
Glyma.01G048500 Glyma.01G048700 Glyma.01G048900 Glyma.01G049300 Glyma.01G050000 Glyma.01G050400 Glyma.01G051100 Glyma.01G051200 Glyma.01G051400 Glyma.01G051800 Glyma.01G052200 Glyma.01G053000 Glyma.01G053300 Glyma.01G054100 Glyma.01G054300 Glyma.01G054500 Glyma.01G054600 Glyma.01G054700 Glyma.01G054900 Glyma.01G056000 Glyma.01G056400 Glyma.01G056500 Glyma.01G056600 Glyma.01G056800 Glyma.01G056900
Glyma.01G057600 Glyma.01G057700 Glyma.01G058400 Glyma.01G059100 Glyma.01G059600 Glyma.01G059900 Glyma.01G060300 Glyma.01G060500 Glyma.01G060600 Glyma.01G060700 Glyma.01G061500 Glyma.01G061600 Glyma.01G062100 Glyma.01G062300 Glyma.01G062700 Glyma.01G063300 Glyma.01G063500 Glyma.01G064300 Glyma.01G064600 Glyma.01G064900 Glyma.01G065500 Glyma.01G065700 Glyma.01G066400 Glyma.01G066500 Glyma.01G067000
Glyma.01G067100 Glyma.01G067600 Glyma.01G067800 Glyma.01G067900 Glyma.01G068000 Glyma.01G068600 Glyma.01G069000 Glyma.01G069400 Glyma.01G069500 Glyma.01G069600 Glyma.01G069700 Glyma.01G070300 Glyma.01G070400 Glyma.01G071000 Glyma.01G071100 Glyma.01G071400 Glyma.01G072600 Glyma.01G073200 Glyma.01G074400 Glyma.01G074900 Glyma.01G075800 Glyma.01G076000 Glyma.01G076100 Glyma.01G076200 Glyma.01G076700
Glyma.01G077200 Glyma.01G077400 Glyma.01G078100 Glyma.01G078300 Glyma.01G079400 Glyma.01G079500 Glyma.01G079600 Glyma.01G079700 Glyma.01G080000 Glyma.01G080100 Glyma.01G080600 Glyma.01G080700 Glyma.01G081300 Glyma.01G081400 Glyma.01G081600 Glyma.01G081900 Glyma.01G082100 Glyma.01G082200 Glyma.01G082400 Glyma.01G082800 Glyma.01G083100 Glyma.01G083900 Glyma.01G084100 Glyma.01G086000 Glyma.01G086700
Glyma.01G087600 Glyma.01G087700 Glyma.01G088000 Glyma.01G088700 Glyma.01G089000 Glyma.01G089800 Glyma.01G090100 Glyma.01G091000 Glyma.01G091100 Glyma.01G092400 Glyma.01G092600 Glyma.01G092800 Glyma.01G093400 Glyma.01G093500 Glyma.01G093800 Glyma.01G094000 Glyma.01G094200 Glyma.01G094800 Glyma.01G095300 Glyma.01G095400 Glyma.01G096500 Glyma.01G097200 Glyma.01G097300 Glyma.01G098500 Glyma.01G098700
Glyma.01G099500 Glyma.01G099600 Glyma.01G100100 Glyma.01G100800 Glyma.01G100900 Glyma.01G101100 Glyma.01G102100 Glyma.01G102200 Glyma.01G103500 Glyma.01G105600 Glyma.01G105900 Glyma.01G106500 Glyma.01G106700 Glyma.01G106800 Glyma.01G106900 Glyma.01G107000 Glyma.01G107500 Glyma.01G107700 Glyma.01G107900 Glyma.01G108000 Glyma.01G108200 Glyma.01G108600 Glyma.01G108700 Glyma.01G109100 Glyma.01G109200
Glyma.01G109300 Glyma.01G110100 Glyma.01G110400 Glyma.01G110500 Glyma.01G111400 Glyma.01G111900 Glyma.01G112700 Glyma.01G112900 Glyma.01G114600 Glyma.01G114700 Glyma.01G115000 Glyma.01G115100 Glyma.01G115400 Glyma.01G115700 Glyma.01G116000 Glyma.01G116100 Glyma.01G116600 Glyma.01G116900 Glyma.01G117100 Glyma.01G118300 Glyma.01G118500 Glyma.01G118700 Glyma.01G118900 Glyma.01G119300 Glyma.01G119700
Glyma.01G120500 Glyma.01G120700 Glyma.01G120900 Glyma.01G121000 Glyma.01G121200 Glyma.01G121700 Glyma.01G123100 Glyma.01G123300 Glyma.01G124100 Glyma.01G124200 Glyma.01G124500 Glyma.01G124600 Glyma.01G124900 Glyma.01G125100 Glyma.01G125200 Glyma.01G125300 Glyma.01G125400 Glyma.01G126000 Glyma.01G127100 Glyma.01G127200 Glyma.01G127800 Glyma.01G128300 Glyma.01G128500 Glyma.01G128600 Glyma.01G129200
Glyma.01G129600 Glyma.01G129800 Glyma.01G129900 Glyma.01G131500 Glyma.01G132100 Glyma.01G132200 Glyma.01G132300 Glyma.01G132400 Glyma.01G132800 Glyma.01G133700 Glyma.01G134200 Glyma.01G134400 Glyma.01G135000 Glyma.01G135200 Glyma.01G135500 Glyma.01G136200 Glyma.01G136300 Glyma.01G136600 Glyma.01G137000 Glyma.01G137100 Glyma.01G137400 Glyma.01G138100 Glyma.01G138200 Glyma.01G138900 Glyma.01G139400
Glyma.01G140800 Glyma.01G140900 Glyma.01G141100 Glyma.01G141900 Glyma.01G142900 Glyma.01G143400 Glyma.01G143500 Glyma.01G143900 Glyma.01G144400 Glyma.01G144500 Glyma.01G144700 Glyma.01G144900 Glyma.01G145300 Glyma.01G145500 Glyma.01G146600 Glyma.01G146700 Glyma.01G146900 Glyma.01G147000 Glyma.01G147100 Glyma.01G147600 Glyma.01G148000 Glyma.01G148400 Glyma.01G148900 Glyma.01G149300 Glyma.01G149700
Glyma.01G149900 Glyma.01G150000 Glyma.01G150800 Glyma.01G150900 Glyma.01G151000 Glyma.01G151700 Glyma.01G152400 Glyma.01G153200 Glyma.01G153600 Glyma.01G153800 Glyma.01G154300 Glyma.01G154600 Glyma.01G154900 Glyma.01G155200 Glyma.01G155400 Glyma.01G156400 Glyma.01G156500 Glyma.01G156600 Glyma.01G156800 Glyma.01G156900 Glyma.01G157200 Glyma.01G158100 Glyma.01G158200 Glyma.01G158600 Glyma.01G158800
Glyma.01G159600 Glyma.01G159700 Glyma.01G160100 Glyma.01G160300 Glyma.01G160400 Glyma.01G160600 Glyma.01G160700 Glyma.01G161700 Glyma.01G162200 Glyma.01G162800 Glyma.01G162900 Glyma.01G163000 Glyma.01G163100 Glyma.01G163200 Glyma.01G163400 Glyma.01G163600 Glyma.01G164200 Glyma.01G165100 Glyma.01G165400 Glyma.01G165900 Glyma.01G166000 Glyma.01G166300 Glyma.01G166700 Glyma.01G167000 Glyma.01G167600
Glyma.01G167900 Glyma.01G168000 Glyma.01G168100 Glyma.01G168800 Glyma.01G169000 Glyma.01G169300 Glyma.01G169700 Glyma.01G169800 Glyma.01G169900 Glyma.01G170300 Glyma.01G170400 Glyma.01G170600 Glyma.01G171400 Glyma.01G171600 Glyma.01G171800 Glyma.01G172300 Glyma.01G173000 Glyma.01G173900 Glyma.01G174100 Glyma.01G174800 Glyma.01G175300 Glyma.01G175600 Glyma.01G175700 Glyma.01G176200 Glyma.01G176600
Glyma.01G176900 Glyma.01G177400 Glyma.01G177700 Glyma.01G177900 Glyma.01G178400 Glyma.01G178500 Glyma.01G178700 Glyma.01G179000 Glyma.01G179100 Glyma.01G179800 Glyma.01G179900 Glyma.01G180000 Glyma.01G180100 Glyma.01G180200 Glyma.01G181100 Glyma.01G181200 Glyma.01G181700 Glyma.01G182500 Glyma.01G182600 Glyma.01G182700 Glyma.01G183100 Glyma.01G183600 Glyma.01G184300 Glyma.01G184500 Glyma.01G184600
Glyma.01G185200 Glyma.01G185800 Glyma.01G186100 Glyma.01G187400 Glyma.01G187800 Glyma.01G188500 Glyma.01G188600 Glyma.01G188900 Glyma.01G189000 Glyma.01G189100 Glyma.01G189500 Glyma.01G189600 Glyma.01G189700 Glyma.01G190200 Glyma.01G190400 Glyma.01G190600 Glyma.01G191200 Glyma.01G192500 Glyma.01G192600 Glyma.01G192700 Glyma.01G193000 Glyma.01G193100 Glyma.01G193200 Glyma.01G193400 Glyma.01G193600
Glyma.01G194500 Glyma.01G194900 Glyma.01G195200 Glyma.01G195700 Glyma.01G196000 Glyma.01G196100 Glyma.01G196200 Glyma.01G196600 Glyma.01G196900 Glyma.01G197400 Glyma.01G197600 Glyma.01G197800 Glyma.01G197900 Glyma.01G198100 Glyma.01G198700 Glyma.01G199000 Glyma.01G199500 Glyma.01G199700 Glyma.01G199900 Glyma.01G201300 Glyma.01G201600 Glyma.01G202000 Glyma.01G202100 Glyma.01G202600 Glyma.01G204100
Glyma.01G204400 Glyma.01G204700 Glyma.01G205300 Glyma.01G205400 Glyma.01G205700 Glyma.01G205800 Glyma.01G206000 Glyma.01G206100 Glyma.01G206300 Glyma.01G206500 Glyma.01G207500 Glyma.01G207600 Glyma.01G208500 Glyma.01G208800 Glyma.01G209200 Glyma.01G210400 Glyma.01G210600 Glyma.01G210800 Glyma.01G211400 Glyma.01G211500 Glyma.01G212000 Glyma.01G212100 Glyma.01G212400 Glyma.01G212500 Glyma.01G212700
Glyma.01G213100 Glyma.01G213300 Glyma.01G213500 Glyma.01G213600 Glyma.01G213700 Glyma.01G214300 Glyma.01G214400 Glyma.01G214700 Glyma.01G215200 Glyma.01G215400 Glyma.01G215500 Glyma.01G215600 Glyma.01G215900 Glyma.01G216200 Glyma.01G216500 Glyma.01G216900 Glyma.01G217000 Glyma.01G217200 Glyma.01G217400 Glyma.01G217600 Glyma.01G217900 Glyma.01G218300 Glyma.01G218800 Glyma.01G219000 Glyma.01G219500
Glyma.01G219700 Glyma.01G219800 Glyma.01G219900 Glyma.01G221200 Glyma.01G221400 Glyma.01G221800 Glyma.01G221900 Glyma.01G222500 Glyma.01G222600 Glyma.01G222700 Glyma.01G223100 Glyma.01G224100 Glyma.01G224800 Glyma.01G225200 Glyma.01G225400 Glyma.01G225600 Glyma.01G226800 Glyma.01G227600 Glyma.01G227800 Glyma.01G228200 Glyma.01G228300 Glyma.01G228400 Glyma.01G228500 Glyma.01G228600 Glyma.01G228800
Glyma.01G229000 Glyma.01G229100 Glyma.01G229300 Glyma.01G229800 Glyma.01G230000 Glyma.01G230200 Glyma.01G231300 Glyma.01G231700 Glyma.01G232000 Glyma.01G232100 Glyma.01G232600 Glyma.01G232800 Glyma.01G233000 Glyma.01G233300 Glyma.01G233800 Glyma.01G234000 Glyma.01G234300 Glyma.01G234400 Glyma.01G234500 Glyma.01G234600 Glyma.01G235200 Glyma.01G235400 Glyma.01G235900 Glyma.01G236300 Glyma.01G236600
Glyma.01G236800 Glyma.01G237100 Glyma.01G237200 Glyma.01G238300 Glyma.01G238400 Glyma.01G238600 Glyma.01G238800 Glyma.01G239200 Glyma.01G239500 Glyma.01G240500 Glyma.01G242000 Glyma.01G242100 Glyma.01G243000 Glyma.01G243300 Glyma.01G244000 Glyma.01G244200 Glyma.01G244300 Glyma.01G244500 Glyma.01G245600 Glyma.02G000700 Glyma.02G001700 Glyma.02G002100 Glyma.02G002400 Glyma.02G002500 Glyma.02G003400
Glyma.02G004000 Glyma.02G004200 Glyma.02G004500 Glyma.02G004800 Glyma.02G005100 Glyma.02G005600 Glyma.02G006000 Glyma.02G006700 Glyma.02G007300 Glyma.02G007400 Glyma.02G007500 Glyma.02G008600 Glyma.02G010100 Glyma.02G011600 Glyma.02G011800 Glyma.02G011900 Glyma.02G012700 Glyma.02G012800 Glyma.02G013400 Glyma.02G013600 Glyma.02G013800 Glyma.02G014400 Glyma.02G014600 Glyma.02G014800 Glyma.02G014900
Glyma.02G015100 Glyma.02G015200 Glyma.02G015500 Glyma.02G015800 Glyma.02G015900 Glyma.02G016000 Glyma.02G017100 Glyma.02G017200 Glyma.02G018500 Glyma.02G018600 Glyma.02G018900 Glyma.02G019000 Glyma.02G019100 Glyma.02G019500 Glyma.02G019600 Glyma.02G019900 Glyma.02G020000 Glyma.02G020100 Glyma.02G020600 Glyma.02G021200 Glyma.02G022100 Glyma.02G023000 Glyma.02G024400 Glyma.02G024800 Glyma.02G025200
Glyma.02G025300 Glyma.02G025900 Glyma.02G026300 Glyma.02G026400 Glyma.02G027500 Glyma.02G027600 Glyma.02G029000 Glyma.02G029100 Glyma.02G030900 Glyma.02G031100 Glyma.02G031400 Glyma.02G031600 Glyma.02G031900 Glyma.02G032300 Glyma.02G032400 Glyma.02G033100 Glyma.02G033900 Glyma.02G034000 Glyma.02G034500 Glyma.02G035400 Glyma.02G035700 Glyma.02G036300 Glyma.02G036400 Glyma.02G037200 Glyma.02G037400
Glyma.02G037500 Glyma.02G037600 Glyma.02G038300 Glyma.02G038400 Glyma.02G039000 Glyma.02G039100 Glyma.02G040100 Glyma.02G040800 Glyma.02G041600 Glyma.02G041900 Glyma.02G042300 Glyma.02G042400 Glyma.02G042800 Glyma.02G042900 Glyma.02G043000 Glyma.02G043100 Glyma.02G043200 Glyma.02G043400 Glyma.02G043800 Glyma.02G044200 Glyma.02G045100 Glyma.02G045200 Glyma.02G045400 Glyma.02G045700 Glyma.02G046200
Glyma.02G046400 Glyma.02G046700 Glyma.02G047200 Glyma.02G047300 Glyma.02G047700 Glyma.02G047800 Glyma.02G048900 Glyma.02G049300 Glyma.02G049800 Glyma.02G050000 Glyma.02G050100 Glyma.02G050200 Glyma.02G050300 Glyma.02G050600 Glyma.02G050700 Glyma.02G051600 Glyma.02G052000 Glyma.02G053200 Glyma.02G054000 Glyma.02G054100 Glyma.02G054200 Glyma.02G054700 Glyma.02G055200 Glyma.02G055400 Glyma.02G055500
Glyma.02G056000 Glyma.02G056400 Glyma.02G056600 Glyma.02G057200 Glyma.02G057300 Glyma.02G057700 Glyma.02G058800 Glyma.02G059400 Glyma.02G059600 Glyma.02G060100 Glyma.02G060200 Glyma.02G060400 Glyma.02G060700 Glyma.02G061000 Glyma.02G061200 Glyma.02G061700 Glyma.02G061800 Glyma.02G062200 Glyma.02G062300 Glyma.02G062400 Glyma.02G062600 Glyma.02G063200 Glyma.02G063700 Glyma.02G064300 Glyma.02G064400
Glyma.02G064500 Glyma.02G064700 Glyma.02G065100 Glyma.02G065200 Glyma.02G065800 Glyma.02G065900 Glyma.02G066700 Glyma.02G067000 Glyma.02G067300 Glyma.02G067500 Glyma.02G067700 Glyma.02G068000 Glyma.02G068100 Glyma.02G068500 Glyma.02G069100 Glyma.02G070100 Glyma.02G070300 Glyma.02G070400 Glyma.02G071300 Glyma.02G071400 Glyma.02G071600 Glyma.02G071700 Glyma.02G071900 Glyma.02G072000 Glyma.02G072200
Glyma.02G072700 Glyma.02G073000 Glyma.02G073200 Glyma.02G073300 Glyma.02G073900 Glyma.02G074400 Glyma.02G075000 Glyma.02G075100 Glyma.02G075300 Glyma.02G075900 Glyma.02G076100 Glyma.02G076300 Glyma.02G077200 Glyma.02G078500 Glyma.02G078700 Glyma.02G079200 Glyma.02G079800 Glyma.02G080500 Glyma.02G081000 Glyma.02G082500 Glyma.02G083100 Glyma.02G083400 Glyma.02G083900 Glyma.02G084100 Glyma.02G084300
Glyma.02G084700 Glyma.02G085400 Glyma.02G086100 Glyma.02G086200 Glyma.02G086300 Glyma.02G087000 Glyma.02G087200 Glyma.02G088100 Glyma.02G088500 Glyma.02G088600 Glyma.02G088700 Glyma.02G088900 Glyma.02G089000 Glyma.02G089400 Glyma.02G089800 Glyma.02G089900 Glyma.02G090200 Glyma.02G090700 Glyma.02G091000 Glyma.02G091400 Glyma.02G091900 Glyma.02G092200 Glyma.02G093600 Glyma.02G094800 Glyma.02G095200
Glyma.02G095400 Glyma.02G095500 Glyma.02G095600 Glyma.02G096000 Glyma.02G096400 Glyma.02G097200 Glyma.02G097400 Glyma.02G097500 Glyma.02G097700 Glyma.02G098100 Glyma.02G098800 Glyma.02G099000 Glyma.02G100100 Glyma.02G100200 Glyma.02G100400 Glyma.02G100500 Glyma.02G100700 Glyma.02G100800 Glyma.02G101200 Glyma.02G101300 Glyma.02G101500 Glyma.02G102500 Glyma.02G102700 Glyma.02G102900 Glyma.02G103200
Glyma.02G103500 Glyma.02G103800 Glyma.02G103900 Glyma.02G105100 Glyma.02G105500 Glyma.02G105700 Glyma.02G105800 Glyma.02G106900 Glyma.02G107500 Glyma.02G108000 Glyma.02G108600 Glyma.02G109000 Glyma.02G109900 Glyma.02G110200 Glyma.02G110400 Glyma.02G110800 Glyma.02G111500 Glyma.02G111700 Glyma.02G111900 Glyma.02G112500 Glyma.02G112600 Glyma.02G112800 Glyma.02G113400 Glyma.02G114400 Glyma.02G114600
Glyma.02G114700 Glyma.02G114800 Glyma.02G115000 Glyma.02G115200 Glyma.02G115300 Glyma.02G115600 Glyma.02G116300 Glyma.02G116500 Glyma.02G116800 Glyma.02G118400 Glyma.02G118500 Glyma.02G120100 Glyma.02G120500 Glyma.02G120700 Glyma.02G120800 Glyma.02G121200 Glyma.02G121500 Glyma.02G121700 Glyma.02G122100 Glyma.02G122200 Glyma.02G122300 Glyma.02G122700 Glyma.02G122900 Glyma.02G123000 Glyma.02G124100
Glyma.02G124500 Glyma.02G124700 Glyma.02G125200 Glyma.02G125600 Glyma.02G125700 Glyma.02G125900 Glyma.02G126200 Glyma.02G126300 Glyma.02G126500 Glyma.02G126700 Glyma.02G127200 Glyma.02G127400 Glyma.02G127600 Glyma.02G127700 Glyma.02G128100 Glyma.02G130400 Glyma.02G130600 Glyma.02G132500 Glyma.02G132700 Glyma.02G133400 Glyma.02G133500 Glyma.02G133700 Glyma.02G134000 Glyma.02G134200 Glyma.02G134400
Glyma.02G134600 Glyma.02G134700 Glyma.02G134800 Glyma.02G135100 Glyma.02G135400 Glyma.02G135800 Glyma.02G136000 Glyma.02G136800 Glyma.02G137100 Glyma.02G137300 Glyma.02G137600 Glyma.02G137700 Glyma.02G138100 Glyma.02G138700 Glyma.02G138800 Glyma.02G138900 Glyma.02G139500 Glyma.02G139700 Glyma.02G140300 Glyma.02G141000 Glyma.02G141300 Glyma.02G141500 Glyma.02G141800 Glyma.02G141900 Glyma.02G143200
Glyma.02G143300 Glyma.02G144200 Glyma.02G144800 Glyma.02G145200 Glyma.02G145700 Glyma.02G145800 Glyma.02G145900 Glyma.02G146000 Glyma.02G147500 Glyma.02G147800 Glyma.02G148200 Glyma.02G148900 Glyma.02G149500 Glyma.02G149600 Glyma.02G150200 Glyma.02G150400 Glyma.02G150500 Glyma.02G150600 Glyma.02G150800 Glyma.02G151100 Glyma.02G151600 Glyma.02G151800 Glyma.02G152100 Glyma.02G152300 Glyma.02G152400
Glyma.02G153100 Glyma.02G153300 Glyma.02G153600 Glyma.02G153700 Glyma.02G157300 Glyma.02G157700 Glyma.02G158300 Glyma.02G158800 Glyma.02G159300 Glyma.02G159500 Glyma.02G159600 Glyma.02G160000 Glyma.02G160700 Glyma.02G161100 Glyma.02G161900 Glyma.02G162500 Glyma.02G163200 Glyma.02G163300 Glyma.02G163500 Glyma.02G163600 Glyma.02G164600 Glyma.02G165600 Glyma.02G165800 Glyma.02G166800 Glyma.02G166900
Glyma.02G168500 Glyma.02G168800 Glyma.02G168900 Glyma.02G169000 Glyma.02G170100 Glyma.02G170300 Glyma.02G170600 Glyma.02G170900 Glyma.02G171100 Glyma.02G171300 Glyma.02G171500 Glyma.02G171800 Glyma.02G171900 Glyma.02G172100 Glyma.02G172300 Glyma.02G172500 Glyma.02G172600 Glyma.02G172800 Glyma.02G173200 Glyma.02G173400 Glyma.02G173900 Glyma.02G174100 Glyma.02G174200 Glyma.02G174300 Glyma.02G174400
Glyma.02G174700 Glyma.02G174900 Glyma.02G175100 Glyma.02G175700 Glyma.02G175900 Glyma.02G176400 Glyma.02G176500 Glyma.02G176700 Glyma.02G177200 Glyma.02G177400 Glyma.02G177500 Glyma.02G177900 Glyma.02G178000 Glyma.02G178300 Glyma.02G178600 Glyma.02G179100 Glyma.02G180400 Glyma.02G180500 Glyma.02G180700 Glyma.02G181100 Glyma.02G181200 Glyma.02G181400 Glyma.02G182600 Glyma.02G182900 Glyma.02G184000
Glyma.02G184100 Glyma.02G184600 Glyma.02G184700 Glyma.02G185400 Glyma.02G185900 Glyma.02G186600 Glyma.02G186800 Glyma.02G188500 Glyma.02G188700 Glyma.02G188900 Glyma.02G189600 Glyma.02G189700 Glyma.02G189800 Glyma.02G191600 Glyma.02G191700 Glyma.02G192400 Glyma.02G192500 Glyma.02G192600 Glyma.02G192700 Glyma.02G192800 Glyma.02G193300 Glyma.02G194200 Glyma.02G194600 Glyma.02G195100 Glyma.02G195200
Glyma.02G195600 Glyma.02G195700 Glyma.02G196800 Glyma.02G196900 Glyma.02G197900 Glyma.02G198200 Glyma.02G198300 Glyma.02G198900 Glyma.02G199200 Glyma.02G199400 Glyma.02G199500 Glyma.02G200300 Glyma.02G200400 Glyma.02G200500 Glyma.02G200600 Glyma.02G201100 Glyma.02G201900 Glyma.02G202000 Glyma.02G202300 Glyma.02G202600 Glyma.02G203000 Glyma.02G203400 Glyma.02G203500 Glyma.02G203600 Glyma.02G203700
Glyma.02G203900 Glyma.02G204300 Glyma.02G204700 Glyma.02G204800 Glyma.02G204900 Glyma.02G205000 Glyma.02G205300 Glyma.02G205500 Glyma.02G205600 Glyma.02G205700 Glyma.02G206200 Glyma.02G206600 Glyma.02G207100 Glyma.02G207200 Glyma.02G207400 Glyma.02G207500 Glyma.02G207900 Glyma.02G208100 Glyma.02G208400 Glyma.02G208500 Glyma.02G208600 Glyma.02G208700 Glyma.02G208800 Glyma.02G209400 Glyma.02G209500
Glyma.02G210900 Glyma.02G211000 Glyma.02G211500 Glyma.02G211600 Glyma.02G211900 Glyma.02G212500 Glyma.02G212600 Glyma.02G213100 Glyma.02G213200 Glyma.02G213400 Glyma.02G213700 Glyma.02G214100 Glyma.02G214300 Glyma.02G214600 Glyma.02G214700 Glyma.02G215300 Glyma.02G215600 Glyma.02G215900 Glyma.02G217300 Glyma.02G217500 Glyma.02G218300 Glyma.02G218400 Glyma.02G218500 Glyma.02G218600 Glyma.02G218800
Glyma.02G219800 Glyma.02G220400 Glyma.02G220600 Glyma.02G221100 Glyma.02G222300 Glyma.02G222400 Glyma.02G222600 Glyma.02G222700 Glyma.02G222900 Glyma.02G223500 Glyma.02G223900 Glyma.02G224400 Glyma.02G225200 Glyma.02G225300 Glyma.02G225800 Glyma.02G226600 Glyma.02G227300 Glyma.02G227400 Glyma.02G227600 Glyma.02G227700 Glyma.02G228200 Glyma.02G228300 Glyma.02G228400 Glyma.02G228800 Glyma.02G229200
Glyma.02G229400 Glyma.02G229700 Glyma.02G230000 Glyma.02G230200 Glyma.02G230400 Glyma.02G230600 Glyma.02G230700 Glyma.02G230900 Glyma.02G231100 Glyma.02G231300 Glyma.02G231400 Glyma.02G231900 Glyma.02G232000 Glyma.02G232100 Glyma.02G232500 Glyma.02G232600 Glyma.02G232800 Glyma.02G233700 Glyma.02G234700 Glyma.02G235300 Glyma.02G235800 Glyma.02G235900 Glyma.02G236200 Glyma.02G236500 Glyma.02G236700
Glyma.02G236900 Glyma.02G237700 Glyma.02G238100 Glyma.02G238300 Glyma.02G238500 Glyma.02G239000 Glyma.02G239100 Glyma.02G239300 Glyma.02G240100 Glyma.02G240200 Glyma.02G240300 Glyma.02G240400 Glyma.02G241000 Glyma.02G241100 Glyma.02G241400 Glyma.02G241500 Glyma.02G241800 Glyma.02G241900 Glyma.02G242700 Glyma.02G243000 Glyma.02G243200 Glyma.02G243700 Glyma.02G243900 Glyma.02G244400 Glyma.02G244600
Glyma.02G244800 Glyma.02G245300 Glyma.02G245500 Glyma.02G245600 Glyma.02G245700 Glyma.02G246200 Glyma.02G246900 Glyma.02G247100 Glyma.02G247300 Glyma.02G247700 Glyma.02G247900 Glyma.02G248400 Glyma.02G249200 Glyma.02G249800 Glyma.02G250400 Glyma.02G250800 Glyma.02G251000 Glyma.02G251500 Glyma.02G251600 Glyma.02G252400 Glyma.02G252500 Glyma.02G252600 Glyma.02G252700 Glyma.02G253400 Glyma.02G253500
Glyma.02G253900 Glyma.02G254600 Glyma.02G254800 Glyma.02G254900 Glyma.02G255400 Glyma.02G255600 Glyma.02G255700 Glyma.02G256500 Glyma.02G256900 Glyma.02G257300 Glyma.02G257400 Glyma.02G257700 Glyma.02G258000 Glyma.02G258200 Glyma.02G258700 Glyma.02G259100 Glyma.02G260700 Glyma.02G261600 Glyma.02G262000 Glyma.02G262100 Glyma.02G262400 Glyma.02G263300 Glyma.02G264100 Glyma.02G264200 Glyma.02G264300
Glyma.02G264700 Glyma.02G264900 Glyma.02G266700 Glyma.02G266800 Glyma.02G267300 Glyma.02G267800 Glyma.02G268000 Glyma.02G268100 Glyma.02G268200 Glyma.02G268300 Glyma.02G268400 Glyma.02G268500 Glyma.02G268600 Glyma.02G268900 Glyma.02G269000 Glyma.02G269100 Glyma.02G269900 Glyma.02G270400 Glyma.02G270600 Glyma.02G270900 Glyma.02G271100 Glyma.02G271200 Glyma.02G271300 Glyma.02G271400 Glyma.02G271800
Glyma.02G271900 Glyma.02G272000 Glyma.02G272400 Glyma.02G272800 Glyma.02G273000 Glyma.02G273100 Glyma.02G273600 Glyma.02G274100 Glyma.02G274300 Glyma.02G275200 Glyma.02G275600 Glyma.02G275700 Glyma.02G276800 Glyma.02G276900 Glyma.02G277100 Glyma.02G277200 Glyma.02G277400 Glyma.02G277600 Glyma.02G278000 Glyma.02G278400 Glyma.02G278600 Glyma.02G278900 Glyma.02G279100 Glyma.02G279200 Glyma.02G279600
Glyma.02G279700 Glyma.02G280100 Glyma.02G280600 Glyma.02G281000 Glyma.02G281100 Glyma.02G281300 Glyma.02G281400 Glyma.02G281500 Glyma.02G281600 Glyma.02G281900 Glyma.02G282000 Glyma.02G282300 Glyma.02G282400 Glyma.02G282600 Glyma.02G282700 Glyma.02G282800 Glyma.02G282900 Glyma.02G283700 Glyma.02G283900 Glyma.02G284800 Glyma.02G284900 Glyma.02G285200 Glyma.02G285500 Glyma.02G285600 Glyma.02G286000
Glyma.02G286500 Glyma.02G286600 Glyma.02G287000 Glyma.02G287800 Glyma.02G288000 Glyma.02G289000 Glyma.02G289100 Glyma.02G289900 Glyma.02G290200 Glyma.02G290600 Glyma.02G291000 Glyma.02G291900 Glyma.02G292000 Glyma.02G293200 Glyma.02G293800 Glyma.02G293900 Glyma.02G294300 Glyma.02G294800 Glyma.02G295600 Glyma.02G296100 Glyma.02G296500 Glyma.02G296700 Glyma.02G296800 Glyma.02G297500 Glyma.02G298000
Glyma.02G298900 Glyma.02G299100 Glyma.02G299400 Glyma.02G299500 Glyma.02G299800 Glyma.02G299900 Glyma.02G300000 Glyma.02G300300 Glyma.02G300400 Glyma.02G300900 Glyma.02G301100 Glyma.02G301700 Glyma.02G302300 Glyma.02G302400 Glyma.02G302500 Glyma.02G302700 Glyma.02G302800 Glyma.02G303400 Glyma.02G303700 Glyma.02G303800 Glyma.02G304000 Glyma.02G304300 Glyma.02G305100 Glyma.02G305200 Glyma.02G305600
Glyma.02G306000 Glyma.02G306500 Glyma.02G307200 Glyma.02G307600 Glyma.02G307900 Glyma.02G308200 Glyma.02G308400 Glyma.02G308500 Glyma.02G308700 Glyma.02G309000 Glyma.02G309900 Glyma.02G310200 Glyma.02G310600 Glyma.02G310900 Glyma.02G311200 Glyma.03G000900 Glyma.03G001300 Glyma.03G001400 Glyma.03G002200 Glyma.03G002500 Glyma.03G002700 Glyma.03G003400 Glyma.03G003600 Glyma.03G004600 Glyma.03G004700
Glyma.03G005300 Glyma.03G005400 Glyma.03G005600 Glyma.03G005800 Glyma.03G006200 Glyma.03G006400 Glyma.03G006500 Glyma.03G006600 Glyma.03G007000 Glyma.03G007200 Glyma.03G007400 Glyma.03G007500 Glyma.03G007700 Glyma.03G007800 Glyma.03G008200 Glyma.03G008300 Glyma.03G008600 Glyma.03G008800 Glyma.03G008900 Glyma.03G009000 Glyma.03G009300 Glyma.03G010200 Glyma.03G010700 Glyma.03G011000 Glyma.03G011100
Glyma.03G012600 Glyma.03G012700 Glyma.03G013000 Glyma.03G013100 Glyma.03G013200 Glyma.03G013300 Glyma.03G013500 Glyma.03G014900 Glyma.03G015100 Glyma.03G015900 Glyma.03G016100 Glyma.03G017200 Glyma.03G017300 Glyma.03G017400 Glyma.03G017600 Glyma.03G018200 Glyma.03G018300 Glyma.03G018400 Glyma.03G018800 Glyma.03G019300 Glyma.03G019500 Glyma.03G019900 Glyma.03G020500 Glyma.03G020800 Glyma.03G021500
Glyma.03G021700 Glyma.03G021900 Glyma.03G022100 Glyma.03G022800 Glyma.03G022900 Glyma.03G023000 Glyma.03G023400 Glyma.03G023800 Glyma.03G023900 Glyma.03G024100 Glyma.03G025400 Glyma.03G025600 Glyma.03G026600 Glyma.03G026700 Glyma.03G027500 Glyma.03G028300 Glyma.03G029000 Glyma.03G029200 Glyma.03G029700 Glyma.03G029800 Glyma.03G029900 Glyma.03G030000 Glyma.03G030700 Glyma.03G030900 Glyma.03G031400
Glyma.03G031500 Glyma.03G031900 Glyma.03G032700 Glyma.03G032800 Glyma.03G032900 Glyma.03G033100 Glyma.03G033300 Glyma.03G033400 Glyma.03G033600 Glyma.03G033700 Glyma.03G033900 Glyma.03G034000 Glyma.03G034200 Glyma.03G034400 Glyma.03G034500 Glyma.03G034600 Glyma.03G034800 Glyma.03G035000 Glyma.03G035600 Glyma.03G035700 Glyma.03G035800 Glyma.03G035900 Glyma.03G036000 Glyma.03G036100 Glyma.03G036400
Glyma.03G036800 Glyma.03G037300 Glyma.03G037400 Glyma.03G038100 Glyma.03G038400 Glyma.03G038500 Glyma.03G038900 Glyma.03G039000 Glyma.03G040500 Glyma.03G041100 Glyma.03G041200 Glyma.03G041400 Glyma.03G041800 Glyma.03G042600 Glyma.03G042800 Glyma.03G042900 Glyma.03G043000 Glyma.03G043200 Glyma.03G043300 Glyma.03G043500 Glyma.03G043900 Glyma.03G044600 Glyma.03G045700 Glyma.03G046200 Glyma.03G046800
Glyma.03G046900 Glyma.03G047200 Glyma.03G049300 Glyma.03G049400 Glyma.03G049500 Glyma.03G049700 Glyma.03G050000 Glyma.03G050500 Glyma.03G050700 Glyma.03G050800 Glyma.03G050900 Glyma.03G051000 Glyma.03G051300 Glyma.03G051400 Glyma.03G051900 Glyma.03G052000 Glyma.03G052500 Glyma.03G052600 Glyma.03G052800 Glyma.03G053200 Glyma.03G053500 Glyma.03G053600 Glyma.03G053900 Glyma.03G054100 Glyma.03G054700
Glyma.03G055900 Glyma.03G056600 Glyma.03G056900 Glyma.03G057000 Glyma.03G057500 Glyma.03G059100 Glyma.03G059200 Glyma.03G059500 Glyma.03G060000 Glyma.03G060400 Glyma.03G060500 Glyma.03G060600 Glyma.03G061000 Glyma.03G061200 Glyma.03G061800 Glyma.03G062000 Glyma.03G062800 Glyma.03G063100 Glyma.03G063400 Glyma.03G063500 Glyma.03G065300 Glyma.03G066200 Glyma.03G066300 Glyma.03G066500 Glyma.03G067000
Glyma.03G067200 Glyma.03G067400 Glyma.03G067800 Glyma.03G067900 Glyma.03G068300 Glyma.03G068800 Glyma.03G068900 Glyma.03G069100 Glyma.03G069600 Glyma.03G070300 Glyma.03G070400 Glyma.03G070600 Glyma.03G070700 Glyma.03G071500 Glyma.03G072300 Glyma.03G072600 Glyma.03G073300 Glyma.03G073800 Glyma.03G074100 Glyma.03G074400 Glyma.03G074600 Glyma.03G074900 Glyma.03G075000 Glyma.03G075200 Glyma.03G075500
Glyma.03G075600 Glyma.03G075700 Glyma.03G076200 Glyma.03G077400 Glyma.03G078500 Glyma.03G078700 Glyma.03G079300 Glyma.03G079400 Glyma.03G079600 Glyma.03G079700 Glyma.03G080200 Glyma.03G080300 Glyma.03G080500 Glyma.03G080800 Glyma.03G082300 Glyma.03G083000 Glyma.03G083200 Glyma.03G083300 Glyma.03G085400 Glyma.03G085500 Glyma.03G086100 Glyma.03G086200 Glyma.03G087700 Glyma.03G088800 Glyma.03G089000
Glyma.03G089100 Glyma.03G089200 Glyma.03G089400 Glyma.03G089800 Glyma.03G090300 Glyma.03G090600 Glyma.03G090700 Glyma.03G091000 Glyma.03G092000 Glyma.03G092100 Glyma.03G092900 Glyma.03G093700 Glyma.03G094100 Glyma.03G094700 Glyma.03G095300 Glyma.03G095500 Glyma.03G096300 Glyma.03G096500 Glyma.03G096700 Glyma.03G096900 Glyma.03G097000 Glyma.03G097400 Glyma.03G097500 Glyma.03G097700 Glyma.03G098200
Glyma.03G098300 Glyma.03G098400 Glyma.03G099500 Glyma.03G099800 Glyma.03G100300 Glyma.03G100600 Glyma.03G101200 Glyma.03G102400 Glyma.03G102700 Glyma.03G102800 Glyma.03G103900 Glyma.03G104500 Glyma.03G105200 Glyma.03G105300 Glyma.03G105400 Glyma.03G105500 Glyma.03G106500 Glyma.03G107600 Glyma.03G108300 Glyma.03G109100 Glyma.03G109400 Glyma.03G110100 Glyma.03G110300 Glyma.03G110600 Glyma.03G110700
Glyma.03G111000 Glyma.03G111200 Glyma.03G111500 Glyma.03G111900 Glyma.03G112300 Glyma.03G112400 Glyma.03G112800 Glyma.03G113000 Glyma.03G113400 Glyma.03G113600 Glyma.03G113700 Glyma.03G113800 Glyma.03G114100 Glyma.03G114200 Glyma.03G114400 Glyma.03G114700 Glyma.03G115600 Glyma.03G116400 Glyma.03G117000 Glyma.03G117200 Glyma.03G117600 Glyma.03G117700 Glyma.03G117800 Glyma.03G117900 Glyma.03G118200
Glyma.03G118600 Glyma.03G118900 Glyma.03G120000 Glyma.03G120100 Glyma.03G120200 Glyma.03G120400 Glyma.03G121100 Glyma.03G121200 Glyma.03G121500 Glyma.03G122300 Glyma.03G122900 Glyma.03G123400 Glyma.03G123600 Glyma.03G123800 Glyma.03G123900 Glyma.03G124000 Glyma.03G124200 Glyma.03G124600 Glyma.03G124700 Glyma.03G124900 Glyma.03G125300 Glyma.03G125800 Glyma.03G126100 Glyma.03G126400 Glyma.03G126600
Glyma.03G127100 Glyma.03G127500 Glyma.03G127600 Glyma.03G127800 Glyma.03G128400 Glyma.03G129500 Glyma.03G129700 Glyma.03G129900 Glyma.03G130000 Glyma.03G130500 Glyma.03G130900 Glyma.03G131000 Glyma.03G131300 Glyma.03G131600 Glyma.03G131900 Glyma.03G132000 Glyma.03G132300 Glyma.03G133000 Glyma.03G133200 Glyma.03G133400 Glyma.03G134000 Glyma.03G134500 Glyma.03G135200 Glyma.03G135300 Glyma.03G136900
Glyma.03G137200 Glyma.03G138000 Glyma.03G138200 Glyma.03G138400 Glyma.03G139000 Glyma.03G139300 Glyma.03G140100 Glyma.03G140300 Glyma.03G140400 Glyma.03G140500 Glyma.03G140600 Glyma.03G141200 Glyma.03G141300 Glyma.03G141400 Glyma.03G141600 Glyma.03G141700 Glyma.03G142700 Glyma.03G143000 Glyma.03G143900 Glyma.03G145700 Glyma.03G145900 Glyma.03G146200 Glyma.03G146300 Glyma.03G146500 Glyma.03G146700
Glyma.03G146900 Glyma.03G147100 Glyma.03G147400 Glyma.03G147500 Glyma.03G147600 Glyma.03G147800 Glyma.03G148200 Glyma.03G148400 Glyma.03G148500 Glyma.03G148600 Glyma.03G149400 Glyma.03G150000 Glyma.03G150300 Glyma.03G150400 Glyma.03G150600 Glyma.03G150800 Glyma.03G151300 Glyma.03G151500 Glyma.03G151600 Glyma.03G152000 Glyma.03G152200 Glyma.03G152500 Glyma.03G152600 Glyma.03G152900 Glyma.03G153000
Glyma.03G153400 Glyma.03G154000 Glyma.03G154200 Glyma.03G154700 Glyma.03G155300 Glyma.03G155600 Glyma.03G155800 Glyma.03G156000 Glyma.03G156100 Glyma.03G157000 Glyma.03G157300 Glyma.03G157700 Glyma.03G158000 Glyma.03G158100 Glyma.03G158200 Glyma.03G158400 Glyma.03G158500 Glyma.03G158700 Glyma.03G159600 Glyma.03G160000 Glyma.03G160100 Glyma.03G160200 Glyma.03G161600 Glyma.03G161700 Glyma.03G161800

Regulon: Glyma.18G224500 targets
